# Porphyrin metabolism - Sodalis endosymbiont of Henestaris halophilus
KEGG pathway seny00860
Organism: Sodalis endosymbiont of Henestaris halophilus (Prokaryotes > Bacteria > Enterobacteria > Sodalis)
Derived from the reference map by orthology, which does not show that the pathway is active here.
Only part of this genome's gene assignments is listed here.
Class: Metabolism > Metabolism of cofactors and vitamins

Porphyrins are a group of chemical compounds with the backbone ring structure consisting of four linked pyrrole units. Metal complexes of porphyrins, as well as those of corrinoids with the one-carbon shorter ring structure, play important biological roles. They include iron-containing heme, magnesium-containing chlorophyll, nickel-containing coenzyme F430 and cobalt-containing cobamide (such as vitamin B12 coenzyme) as shown in this map.

## Reactions
L-Glutamate => L-Glutamyl-tRNA(Glu). tRNA(Glu) + L-Glutamate + ATP <=> L-Glutamyl-tRNA(Glu) + Diphosphate + AMP (R05578, EC 6.1.1.17). Catalysed by glutamyl-tRNA synthetase: gltX (HBA_0144).
